L-methionine biosynthesis via salvage pathway in Gracilibacillus salitolerans

Class: Amino-acid biosynthesis. Proteins placed by automatic annotation (unreviewed entries).

Sub-pathway: S-methyl-5-thio-alpha-D-ribose 1-phosphate from S-methyl-5'-thioadenosine (hydrolase route)
Step 1 of 2: adenosylhomocysteine nucleosidase (EC 3.2.2.9); methylthioadenosine nucleosidase (EC 3.2.2.16). Genes: mtnN (GI584_13800, A0A5Q2TJE6)
  S-methyl-5'-thioadenosine + H2O = 5-(methylsulfanyl)-D-ribose + adenine [RHEA:13617]
  5'-deoxyadenosine + H2O = 5-deoxy-D-ribose + adenine [RHEA:29859]
  S-adenosyl-L-homocysteine + H2O = S-(5-deoxy-D-ribos-5-yl)-L-homocysteine + adenine [RHEA:17805]

Sub-pathway: L-methionine from S-methyl-5-thio-alpha-D-ribose 1-phosphate
Step 1 of 6: S-methyl-5-thioribose-1-phosphate isomerase (EC 5.3.1.23). Genes: mtnA (GI584_15715, A0A5Q2TMN5)
  5-(methylsulfanyl)-alpha-D-ribose 1-phosphate = 5-(methylsulfanyl)-D-ribulose 1-phosphate [RHEA:19989]
